Photosynthesis > photorespiration > glycine decarboxylase complex
Solanum lycopersicum, MapMan bin assignment (MapMan store resource 539)

Identifier: 1.3.4
Parent bin: Photosynthesis > photorespiration
Child terms with annotated genes: Photosynthesis > photorespiration > glycine decarboxylase complex > glycine dehydrogenase component P-protein (1); Photosynthesis > photorespiration > glycine decarboxylase complex > aminomethyltransferase component T-protein (1); Photosynthesis > photorespiration > glycine decarboxylase complex > dihydrolipoyl dehydrogenase component L-protein (2); Photosynthesis > photorespiration > glycine decarboxylase complex > lipoamide-containing component H-protein (3)

Photosynthesis > photorespiration > glycine decarboxylase complex > glycine dehydrogenase component P-protein (1):
- LOC101260070 (glycine dehydrogenase (decarboxylating), mitochondrial)

Photosynthesis > photorespiration > glycine decarboxylase complex > aminomethyltransferase component T-protein (1):
LOC101249137

Photosynthesis > photorespiration > glycine decarboxylase complex > dihydrolipoyl dehydrogenase component L-protein (2):
- LOC544237 (dihydrolipoamide dehydrogenase precursor)
- LOC101245444 (dihydrolipoyl dehydrogenase, mitochondrial)

Photosynthesis > photorespiration > glycine decarboxylase complex > lipoamide-containing component H-protein (3):
ADH11A4a LOC101244882 LOC101258615
